AGORA2 Eubacterium hallii L2 7: Propanoate metabolism
Organism: Eubacterium hallii L2 7
9 reactions and 18 genes.

1. S Propane 1 2 diol dehydratase, EC 4.2.1.28
   (S)-propane-1,2-diol -> H2O + Propanal  (cytosol)
   Genes: g.1364.peg.2511 or g.1364.peg.2353 or g.1364.peg.2624
   MetaNetX MNXR7633

2. 2-Hydroxybutyrate:NAD+ Oxidoreductase, EC 1.1.1.27
   2-Hydroxybutyrate + NAD+ <-> 2-Oxobutanoate + H+ + NADH  (cytosol)
   Genes: g.1364.peg.1706 or g.1364.peg.140 or g.1364.peg.1888 or g.1364.peg.738
   Rhea 36374; KEGG R01000; MetaNetX MNXR94796

3. 2-Oxobutanoate formate lyase, EC 2.3.1.54
   2-Oxobutanoate + CoA -> Formate + Propanoyl-CoA  (cytosol)
   Genes: g.1364.peg.1900 or g.1364.peg.1348 or g.1364.peg.2348 or g.1364.peg.1894
   MetaNetX MNXR3938

4. Phosphate acetyltransferase, EC 2.3.1.8
   phosphate + Propanoyl-CoA -> CoA + Propanoyl phosphate  (cytosol)
   Genes: g.1364.peg.2478 or g.1364.peg.870
   MetaNetX MNXR4501

5. Propionate kinase, EC 2.7.2.1
   ADP + Propanoyl phosphate <-> ATP + Propionate  (cytosol)
   Genes: g.1364.peg.1074
   MetaNetX MNXR4375

6. S 2 Methyl 3 oxopropanoyl CoA pyruvate carboxyltransferase
   (S)-methylmalonyl-CoA(5-) + Pyruvate <-> Oxaloacetate + Propanoyl-CoA  (cytosol)
   Genes: g.1364.peg.2497
   MetaNetX MNXR84576

7. Malonyl CoA pyruvate carboxytransferase
   Malonyl-CoA + Pyruvate <-> Acetyl-CoA + Oxaloacetate  (cytosol)
   Genes: g.1364.peg.2497
   MetaNetX MNXR14578

8. Acetoacetyl Coenzyme A:Acetate Coa-Transferase, EC 6.2.1.16
   Acetoacetate + ATP + CoA -> Acetoacetyl-CoA + AMP + Diphosphate  (cytosol)
   Genes: unknown gene and (g.1364.peg.1479 or g.1364.peg.104)
   Rhea 16120; KEGG R01357; MetaNetX MNXR95136

9. 3-Oxopropanoate:NADP+ oxidoreductase (decarboxylating, CoA-acetylating)
   CoA + 3-oxopropanoate + NADP+ <-> H+ + Malonyl-CoA + NADPH  (cytosol)
   Genes: g.1364.peg.1296
   MetaNetX MNXR8994